Phytohormone action > abscisic acid > perception and signalling > signal transducer (RHA2)
Lotus japonicus, MapMan bin assignment (MapMan store resource 543)

Identifier: 11.1.2.3
Parent bin: Phytohormone action > abscisic acid > perception and signalling

Genes assigned to this bin (1):
- lotjagi5g1v0334200
